# Polyketide sugar unit biosynthesis - Simonsiella muelleri
KEGG pathway smur00523
Organism: Simonsiella muelleri (Prokaryotes > Bacteria > Betaproteobacteria > Simonsiella)
Genes are placed on KEGG's reference pathway by orthology. The organism may not use every step.
Class: Metabolism > Metabolism of terpenoids and polyketides

dTDP-L-Rha biosynthesis, Glc-1P => dTDP-L-Rha (module M00793, complete in this genome):
1) D-Glucose 1-phosphate => dTDP-glucose. dTTP + D-Glucose 1-phosphate <=> Diphosphate + dTDP-glucose (R02328, EC 2.7.7.24). Catalysed by glucose-1-phosphate thymidylyltransferase: BWP33_04570.
2) dTDP-glucose => dTDP-4-oxo-6-deoxy-D-glucose. dTDP-glucose <=> dTDP-4-oxo-6-deoxy-D-glucose + H2O (R06513, EC 4.2.1.46). Catalysed by dTDP-glucose 4,6-dehydratase: BWP33_04575.
3) dTDP-4-oxo-6-deoxy-D-glucose <=> dTDP-4-dehydro-beta-L-rhamnose (R06514, EC 5.1.3.13). Catalysed by dTDP-4-dehydrorhamnose 3,5-epimerase: BWP33_04560.
4) dTDP-4-dehydro-beta-L-rhamnose => dTDP-L-rhamnose. dTDP-L-rhamnose + NADP+ <=> dTDP-4-dehydro-beta-L-rhamnose + NADPH + H+ (R02777, EC 1.1.1.133). Catalysed by dTDP-4-dehydrorhamnose reductase: BWP33_04565.

Modules complete in this genome:
dTDP-L-Rha biosynthesis, Glc-1P => dTDP-L-Rha (M00793)
